N-acetylmuramate degradation in Weizmannia acidilactici

Class: Amino-sugar metabolism. Proteins placed by automatic annotation (unreviewed entries).

Member: N-acetylmuramic acid 6-phosphate etherase (EC 4.2.1.126). Genes: murQ2 (BpJC7_09930, A0A5J4JGQ8)
  N-acetyl-D-muramate 6-phosphate + H2O = N-acetyl-D-glucosamine 6-phosphate + (R)-lactate [RHEA:26410]
